L-leucine biosynthesis in Planotetraspora silvatica

Class: Amino-acid biosynthesis. Proteins placed by automatic annotation (unreviewed entries).

Sub-pathway: L-leucine from 3-methyl-2-oxobutanoate
Step 1 of 4: 2-isopropylmalate synthase (EC 2.3.3.13). Genes: leuA (Psi02_05560, A0A8J3UFV1)
  3-methyl-2-oxobutanoate + acetyl-CoA + H2O = (2S)-2-isopropylmalate + CoA + H(+) [RHEA:21524]
Step 2 of 4: 3-isopropylmalate dehydratase (EC 4.2.1.33). Genes: leuC (Psi02_40080, A0A8J3XNL3), leuD (Psi02_40090, A0A8J3XNU4)
  (2R,3S)-3-isopropylmalate = (2S)-2-isopropylmalate [RHEA:32287]
Step 4 of 4: branched-chain-amino-acid transaminase (EC 2.6.1.42). Genes: ilvE_1 (Psi02_39870, A0A8J3UKL9)
  L-valine + 2-oxoglutarate = 3-methyl-2-oxobutanoate + L-glutamate [RHEA:24813]
  L-leucine + 2-oxoglutarate = 4-methyl-2-oxopentanoate + L-glutamate [RHEA:18321]
  L-isoleucine + 2-oxoglutarate = (S)-3-methyl-2-oxopentanoate + L-glutamate [RHEA:24801]
Step 4 of 4: branched-chain-amino-acid transaminase (EC 2.6.1.42). Genes: ilvE_2 (Psi02_45800, A0A8J3XQ99)
  L-valine + 2-oxoglutarate = 3-methyl-2-oxobutanoate + L-glutamate [RHEA:24813]
  L-isoleucine + 2-oxoglutarate = (S)-3-methyl-2-oxopentanoate + L-glutamate [RHEA:24801]
  L-leucine + 2-oxoglutarate = 4-methyl-2-oxopentanoate + L-glutamate [RHEA:18321]
